# Cell wall organisation > hemicellulose > xyloglucan > modification and degradation > xyloglucan O-acetyltransferase (AXY9)

Organism: Miscanthus sinensis
Source: MapMan bin assignment (PLAZA 5.0)

Genes assigned to this bin (2):
- Misin01G295500
- Misin02G285000

Identifier: 21.2.1.2.1
Parent bin: Cell wall organisation > hemicellulose > xyloglucan > modification and degradation
